Nitrogen metabolism - Flavobacterium indicum
KEGG pathway fin00910
Organism: Flavobacterium indicum (Prokaryotes > Bacteria > Bacteroidota > Flavobacterium)
Projected from a reference pathway through KEGG orthologs, so not all of it need apply to this organism.
Class: Metabolism > Energy metabolism

Reactions:
- Ammonia => L-Glutamine. ATP + L-Glutamate + Ammonia <=> ADP + Orthophosphate + L-Glutamine (R00253, EC 6.3.1.2). Catalysed by glutamine synthetase: glnA (KQS_06465).
- L-Glutamate <=> Ammonia. L-Glutamate + NADP+ + H2O <=> 2-Oxoglutarate + Ammonia + NADPH + H+ (R00248, EC 1.4.1.4). Catalysed by glutamate dehydrogenase (NADP+): gdhA (KQS_13100).
- CO2 => HCO3-. HCO3- + H+ <=> CO2 + H2O (R10092, EC 4.2.1.1). Catalysed by carbonic anhydrase: cynT (KQS_05440), KQS_05445.
- 2-Nitropropane => Nitrite. Ethylnitronate + Oxygen + Reduced FMN <=> Acetaldehyde + Nitrite + FMN + H2O (R00025, EC 1.13.12.16). Catalysed by nitronate monooxygenase: KQS_08660.
- Nitrile => Ammonia. Nitrile + 2 H2O <=> Carboxylate + Ammonia (R00540, EC 3.5.5.1). Catalysed by nitrilase: KQS_01640.
